Glycolysis in Cryptococcus neoformans H99

Class: Carbohydrate degradation. Proteins placed by automatic annotation (unreviewed entries).

Sub-pathway: D-glyceraldehyde 3-phosphate and glycerone phosphate from D-glucose
Step 1 of 4: hexokinase (EC 2.7.1.1); glucokinase (EC 2.7.1.2). Genes: CNAG_03769 (J9VNK3)
  D-glucose + ATP = D-glucose 6-phosphate + ADP + H(+) [RHEA:17825]
  a D-hexose + ATP = a D-hexose 6-phosphate + ADP + H(+) [RHEA:22740]
Step 1 of 4: hexokinase (EC 2.7.1.1). Genes: CNAG_05480 (J9VWU8)
  a D-hexose + ATP = a D-hexose 6-phosphate + ADP + H(+) [RHEA:22740]
  D-fructose + ATP = D-fructose 6-phosphate + ADP + H(+) [RHEA:16125]
Step 2 of 4: glucose-6-phosphate isomerase (EC 5.3.1.9). Genes: pgi (CNAG_03916, J9VJ43)
  alpha-D-glucose 6-phosphate = beta-D-fructose 6-phosphate [RHEA:11816]
Step 3 of 4: 6-phosphofructokinase (EC 2.7.1.11). Genes: CNAG_04676 (J9VSX3)
  beta-D-fructose 6-phosphate + ATP = beta-D-fructose 1,6-bisphosphate + ADP + H(+) [RHEA:16109]
Step 4 of 4: fructose-bisphosphate aldolase (EC 4.1.2.13). Genes: CNAG_06770 (J9VI18), CNAG_01675 (J9VZ13)
  beta-D-fructose 1,6-bisphosphate = D-glyceraldehyde 3-phosphate + dihydroxyacetone phosphate [RHEA:14729]

Sub-pathway: D-glyceraldehyde 3-phosphate from glycerone phosphate
Step 1 of 1: triose-phosphate isomerase (EC 5.3.1.1). Genes: CNAG_02035 (J9VT31)
  D-glyceraldehyde 3-phosphate = dihydroxyacetone phosphate [RHEA:18585]

Sub-pathway: pyruvate from D-glyceraldehyde 3-phosphate
Step 1 of 5: glyceraldehyde-3-phosphate dehydrogenase (phosphorylating) (EC 1.2.1.12); glyceraldehyde-3-phosphate dehydrogenase (NAD(P)(+)) (phosphorylating) (EC 1.2.1.59). Genes: CNAG_06699 (J9VRH1)
  D-glyceraldehyde 3-phosphate + phosphate + NAD(+) = (2R)-3-phospho-glyceroyl phosphate + NADH + H(+) [RHEA:10300]
Step 1 of 5: glyceraldehyde-3-phosphate dehydrogenase (phosphorylating) (EC 1.2.1.12); glyceraldehyde-3-phosphate dehydrogenase (NAD(P)(+)) (phosphorylating) (EC 1.2.1.59). Genes: CNAG_04523 (J9VRZ1)
  D-glyceraldehyde 3-phosphate + phosphate + NAD(+) = (2R)-3-phospho-glyceroyl phosphate + NADH + H(+) [RHEA:10300]
  D-glyceraldehyde 3-phosphate + phosphate + NADP(+) = (2R)-3-phospho-glyceroyl phosphate + NADPH + H(+) [RHEA:10296]
Step 3 of 5: phosphoglycerate mutase (2,3-diphosphoglycerate-dependent) (EC 5.4.2.11); phosphoglycerate mutase (2,3-diphosphoglycerate-independent) (EC 5.4.2.12). Genes: CNAG_06900 (J9VL33)
  (2R)-2-phosphoglycerate = (2R)-3-phosphoglycerate [RHEA:15901]
Step 4 of 5: phosphopyruvate hydratase (EC 4.2.1.11). Genes: CNAG_03072 (J9VGV0)
  (2R)-2-phosphoglycerate = phosphoenolpyruvate + H2O [RHEA:10164]
Step 5 of 5: pyruvate kinase (EC 2.7.1.40). Genes: CNAG_01820 (J9VX99)
  pyruvate + ATP = phosphoenolpyruvate + ADP + H(+) [RHEA:18157]

Not placed at a step:
Other members. Genes: CNAG_06868 (J9VME2)
